CD274
Organism: Equus caballus

Receptors in cell-cell communication lists:
1. CD80: listed by ConnectomeDB2025; inferred from the human pair; PMID 17629517, 18585785, 20587542, 37036990
2. PDCD1: listed by ConnectomeDB2025; inferred from the human pair; PMID 18287011, 20587542, 29247197